Organism: Entomomonas moraniae. Proteins placed by automatic annotation (unreviewed entries).

Sub-pathway: lipid IV(A) from (3R)-3-hydroxytetradecanoyl-[acyl-carrier-protein] and UDP-N-acetyl-alpha-D-glucosamine
Step 1 of 6: acyl-[acyl-carrier-protein]--UDP-N-acetylglucosamine O-acyltransferase (EC 2.3.1.129). Genes: lpxA (DM558_12445, A0A451EP16)
  a (3R)-hydroxyacyl-[ACP] + UDP-N-acetyl-alpha-D-glucosamine = a UDP-3-O-[(3R)-3-hydroxyacyl]-N-acetyl-alpha-D-glucosamine + holo-[ACP] [RHEA:67812]
Step 2 of 6: UDP-3-O-acyl-N-acetylglucosamine deacetylase (EC 3.5.1.108). Genes: lpxC (DM558_09335, A0A3S9XF15)
  a UDP-3-O-[(3R)-3-hydroxyacyl]-N-acetyl-alpha-D-glucosamine + H2O = a UDP-3-O-[(3R)-3-hydroxyacyl]-alpha-D-glucosamine + acetate [RHEA:67816]
Step 4 of 6: UDP-2,3-diacylglucosamine diphosphatase (EC 3.6.1.54). Genes: lpxH (DM558_00850, A0A3S9XAE8)
  UDP-2-N,3-O-bis[(3R)-3-hydroxytetradecanoyl]-alpha-D-glucosamine + H2O = 2-N,3-O-bis[(3R)-3-hydroxytetradecanoyl]-alpha-D-glucosaminyl 1-phosphate + UMP + 2 H(+) [RHEA:25213]
Step 6 of 6: tetraacyldisaccharide 4'-kinase (EC 2.7.1.130). Genes: lpxK (DM558_00900, A0A3Q9JH70)
  a lipid A disaccharide + ATP = a lipid IVA + ADP + H(+) [RHEA:67840]

Pathway: lipid IV(A) biosynthesis (glycolipid biosynthesis) in Entomomonas moraniae.
